Glycine and Serine Metabolism in Desulfovibrio gracilis DSM 16080
Subsystem of EMBL GEMs Desulfovibrio gracilis DSM 16080, a genome-scale metabolic model of Desulfovibrio gracilis DSM 16080. It holds 7 reactions and 6 genes.
The model file names no subsystems; reactions are grouped by the subsystem or pathway that their identifiers have in BiGG, VMH, KEGG or MetaCyc, so a group may be only a fragment of its pathway.

- 3-Phospho-D-glycerate + Nicotinamide adenine dinucleotide -> 3-Phosphohydroxypyruvate + H+ + Nicotinamide adenine dinucleotide - reduced in the cytosol. Phosphoglycerate dehydrogenase (EC 1.1.1.95), no gene assigned.
- 3-Phosphohydroxypyruvate + L-Glutamate -> 2-Oxoglutarate + O-Phospho-L-serine in the cytosol. Phosphoserine transaminase (EC 2.6.1.52), encoded by WP_078716057.1.
- H2O + O-Phospho-L-serine -> Phosphate + L-Serine in the cytosol. Phosphoserine phosphatase (L-serine) (EC 3.1.3.3), encoded by WP_078718356.1.
- L-Serine + 5,6,7,8-Tetrahydrofolate <-> Glycine + H2O + 5,10-Methylenetetrahydrofolate in the cytosol. Glycine hydroxymethyltransferase, reversible (EC 2.1.2.1), encoded by WP_078715959.1.
- Acetyl-CoA + Glycine <-> L-2-Amino-3-oxobutanoate + Coenzyme A in the cytosol. Glycine C-acetyltransferase (EC 2.3.1.37), encoded by WP_078715833.1.
- L-Serine -> Ammonium + Pyruvate in the cytosol. L-serine deaminase (EC 4.3.1.19), encoded by WP_078717949.1.
- Nicotinamide adenine dinucleotide + L-Threonine -> L-2-Amino-3-oxobutanoate + H+ + Nicotinamide adenine dinucleotide - reduced in the cytosol. L-threonine dehydrogenase (EC 1.1.1.103), encoded by WP_078716034.1.

Genes: WP_078715959.1, WP_078715833.1, WP_078716057.1, WP_078718356.1, WP_078717949.1, WP_078716034.1